Tetrahydrofolate interconversion in Ramlibacter tataouinensis

Class: One-carbon metabolism. Proteins placed by automatic annotation (unreviewed entries).

Member: glycine hydroxymethyltransferase (EC 2.1.2.1). Genes: glyA (UC35_01785, A0A127JPD1)
  (6R)-5,10-methylene-5,6,7,8-tetrahydrofolate + glycine + H2O = (6S)-5,6,7,8-tetrahydrofolate + L-serine [RHEA:15481]
Member: methylenetetrahydrofolate reductase (NADH) (EC 1.5.1.54); methylenetetrahydrofolate reductase [NAD(P)H] (EC 1.5.1.20). Genes: UC35_12590 (A0A127JUA5)
  (6S)-5-methyl-5,6,7,8-tetrahydrofolate + NAD(+) = (6R)-5,10-methylene-5,6,7,8-tetrahydrofolate + NADH + H(+) [RHEA:19821]
Member: methylenetetrahydrofolate dehydrogenase (NADP(+)) (EC 1.5.1.5); methenyltetrahydrofolate cyclohydrolase (EC 3.5.4.9). Genes: folD (UC35_21140, A0A127JY00)
  (6R)-5,10-methylene-5,6,7,8-tetrahydrofolate + NADP(+) = (6R)-5,10-methenyltetrahydrofolate + NADPH [RHEA:22812]
  (6R)-5,10-methenyltetrahydrofolate + H2O = (6R)-10-formyltetrahydrofolate + H(+) [RHEA:23700]
